Carbohydrate metabolism > nucleotide sugar biosynthesis > UDP-D-glucuronic acid biosynthesis > myo-inositol oxidation pathway (MIOP) > myo-inositol oxygenase
Petunia axillaris, MapMan bin assignment (PLAZA 5.0)

Identifier: 3.13.3.2.1
Parent bin: Carbohydrate metabolism > nucleotide sugar biosynthesis > UDP-D-glucuronic acid biosynthesis > myo-inositol oxidation pathway (MIOP)

Genes assigned to this bin (6):
Peaxi162Scf00038g01150, Peaxi162Scf00207g01133, Peaxi162Scf00519g00424, Peaxi162Scf00725g00521, Peaxi162Scf00944g00145, Peaxi162Scf01426g00001
